L-lysine biosynthesis via DAP pathway in Plectonema cf. radiosum LEGE 06105

Class: Amino-acid biosynthesis. Proteins placed by automatic annotation (unreviewed entries).

Sub-pathway: (S)-tetrahydrodipicolinate from L-aspartate
Step 1 of 4: aspartate kinase (EC 2.7.2.4). Genes: IQ247_14530 (A0A8J7K399)
  L-aspartate + ATP = 4-phospho-L-aspartate + ADP [RHEA:23776]
Step 2 of 4: aspartate-semialdehyde dehydrogenase (EC 1.2.1.11). Genes: asd (IQ247_16385, A0A8J7FI94)
  L-aspartate 4-semialdehyde + phosphate + NADP(+) = 4-phospho-L-aspartate + NADPH + H(+) [RHEA:24284]
Step 3 of 4: 4-hydroxy-tetrahydrodipicolinate synthase (EC 4.3.3.7). Genes: dapA (IQ247_16380, A0A8J7JV47)
  L-aspartate 4-semialdehyde + pyruvate = (2S,4S)-4-hydroxy-2,3,4,5-tetrahydrodipicolinate + H2O + H(+) [RHEA:34171]
Step 4 of 4: 4-hydroxy-tetrahydrodipicolinate reductase (EC 1.17.1.8). Genes: dapB (IQ247_31250, A0A8J7FQA9)
  (S)-2,3,4,5-tetrahydrodipicolinate + NAD(+) + H2O = (2S,4S)-4-hydroxy-2,3,4,5-tetrahydrodipicolinate + NADH + H(+) [RHEA:35323]
  (S)-2,3,4,5-tetrahydrodipicolinate + NADP(+) + H2O = (2S,4S)-4-hydroxy-2,3,4,5-tetrahydrodipicolinate + NADPH + H(+) [RHEA:35331]

Sub-pathway: LL-2,6-diaminopimelate from (S)-tetrahydrodipicolinate (aminotransferase route)
Step 1 of 1: LL-diaminopimelate aminotransferase (EC 2.6.1.83). Genes: dapL (IQ247_06545, A0A8J7F0P2)
  (2S,6S)-2,6-diaminopimelate + 2-oxoglutarate = (S)-2,3,4,5-tetrahydrodipicolinate + L-glutamate + H2O + H(+) [RHEA:23988]

Sub-pathway: DL-2,6-diaminopimelate from LL-2,6-diaminopimelate
Step 1 of 1: diaminopimelate epimerase (EC 5.1.1.7). Genes: dapF (IQ247_17790, A0A8J7F1T4)
  (2S,6S)-2,6-diaminopimelate = meso-2,6-diaminopimelate [RHEA:15393]

Sub-pathway: L-lysine from DL-2,6-diaminopimelate
Step 1 of 1: diaminopimelate decarboxylase (EC 4.1.1.20). Genes: lysA (IQ247_14295, A0A8J7JUU5)
  meso-2,6-diaminopimelate + H(+) = L-lysine + CO2 [RHEA:15101]
